Tricarboxylic acid cycle in Mucilaginibacter pedocola

Class: Carbohydrate metabolism. Proteins placed by automatic annotation (unreviewed entries).

Sub-pathway: (S)-malate from fumarate
Step 1 of 1: fumarate hydratase (EC 4.2.1.2). Genes: fumC (BC343_23930, A0A1S9PI73)
  (S)-malate = fumarate + H2O [RHEA:12460]

Sub-pathway: oxaloacetate from (S)-malate (quinone route)
Step 1 of 1: malate dehydrogenase (quinone) (EC 1.1.5.4). Genes: mqo (BC343_01780, A0A1S9PLI2)
  (S)-malate + a quinone = a quinol + oxaloacetate [RHEA:46012]

Sub-pathway: isocitrate from oxaloacetate
Step 1 of 2: citrate synthase (unknown stereospecificity) (EC 2.3.3.16); citrate (Si)-synthase (EC 2.3.3.1). Genes: BC343_17855 (A0A1S9P7C2)
  oxaloacetate + acetyl-CoA + H2O = citrate + CoA + H(+) [RHEA:16845]
Step 2 of 2: aconitate hydratase (EC 4.2.1.3). Genes: BC343_15230 (A0A1S9P921)
  citrate = D-threo-isocitrate [RHEA:10336]

Sub-pathway: succinate from succinyl-CoA (ligase route)
Step 1 of 1: succinate--CoA ligase (ADP-forming) (EC 6.2.1.5); succinate--CoA ligase (GDP-forming) (EC 6.2.1.4). Genes: sucD (BC343_10170, A0A1S9PAM0), sucC (BC343_02100, A0A1S9PMQ9)
  succinate + ATP + CoA = succinyl-CoA + ADP + phosphate [RHEA:17661]
  GTP + succinate + CoA = succinyl-CoA + GDP + phosphate [RHEA:22120]
